1-deoxy-D-xylulose 5-phosphate biosynthesis in Streptomyces colonosanans

Class: Metabolic intermediate biosynthesis. Proteins placed by automatic annotation (unreviewed entries).

Sub-pathway: 1-deoxy-D-xylulose 5-phosphate from D-glyceraldehyde 3-phosphate and pyruvate
Step 1 of 1: 1-deoxy-D-xylulose-5-phosphate synthase (EC 2.2.1.7). Genes: dxs (BIV24_16010, A0A1S2PC65)
  D-glyceraldehyde 3-phosphate + pyruvate + H(+) = 1-deoxy-D-xylulose 5-phosphate + CO2 [RHEA:12605]
